A KEGG organism pathway
Organism: Staphylococcus saprophyticus (Prokaryotes > Bacteria > Bacilli > Staphylococcus)
The steps and any description are KEGG's general ones. This genome's genes are matched to them by orthology.

Interactions and regulation (reference wiring, genes placed by orthology):
Orthophosphate is linked to SSP1074 [phoR] (relation type not given).
SSP1074 [phoR] activates SSP1073 [phoB1] by phosphorylation.
SSP1073 [phoB1] induces expression of SSP0592 [ALP].
Oxygen is linked to SSP1261 [resE] (relation type not given).
SSP1261 [resE] activates SSP1260 [resD] by phosphorylation.
SSP1260 [resD] induces expression of SSP1674 [COX15].
SSP0022 [vicK] activates SSP0021 [vicR] by phosphorylation.
SSP2061 [graS] activates SSP2062 [graR] by phosphorylation.
SSP2062 [graR] induces expression of SSP1397 [mprF], SSP1843 [dltA], SSP1842 [dltB], SSP1841 [dltC] and SSP1840 [dltD].
SSP1324 [arlS] activates SSP1323 [arlR] by phosphorylation.
SSP0464 [lytS] activates SSP0463 [lytT] by phosphorylation.
SSP0463 [lytT] induces expression of SSP0462 [lrgA] and SSP0461 [lrgB].
SSP0841 [agrD] is linked to SSP0840 [agrC] via AIP-1/AIP-2/AIP-3.

Genes:
SSP1074: alkaline phosphatase synthesis sensor protein [K07636; EC 2.7.13.3]
SSP1073: alkaline phosphatase synthesis transcriptional regulatory protein [K07658]
SSP0592: alkaline phosphatase III precursor [K01077; EC 3.1.3.1]
SSP1361: ABC-type phosphate transport system periplasmic component [K02040]
SSP1035: putative proteinase [K04771; EC 3.4.21.107]
SSP1261: staphylococcal respiratory response protein SrrB [K07651; EC 2.7.13.3]
SSP1260: staphylococcal respiratory response protein SrrA [K07775]
SSP1674: putative cytochrome aa3 controlling protein [K02259; EC 1.17.99.9]
SSP0022: two-component sensor histidine kinase [K07652; EC 2.7.13.3]
SSP0021: response regulator [K07668]
SSP0001: chromosomal replication initiator protein [K02313]
SSP0299: ABC-type transport system involved in lipoprotein release ATPase component [K11631]
SSP0300: ABC-type transport system involved in lipoprotein release permease component [K11632]
SSP2061: signal transduction histidine kinase [K19077; EC 2.7.13.3]
SSP2062: response regulator [K19078]
SSP1843: D-alanine-D-alanyl carrier protein ligase [K03367; EC 6.1.1.13]
SSP1842: putative activated D-alanine transport protein [K03739]
SSP1841: D-alanyl carrier protein [K14188; EC 6.1.1.13]
SSP1840: poly D-alanine transfer protein [K03740]
SSP1397: oxacillin resistance-related FmtC protein [K14205; EC 2.3.2.3]
SSP0884: putative D-alanyl-D-alanine carboxypeptidase [K07260; EC 3.4.17.14]
SSP1324: signal transduction histidine kinase arlS [K18940; EC 2.7.13.3]
SSP1323: response regulator ArlR [K18941]
SSP0540: signal transduction histidine kinase [K29154; EC 2.7.13.3]
SSP0541: response regulator [K29155]
SSP0542: ABC-type transport system involved in lipoprotein release permease component [K09813]
SSP0543: ABC-type transport system involved in lipoprotein release ATPase component [K09814; EC 7.6.2.-]
SSP1822: conserved hypothetical protein [K06347]
SSP1065: NAD-dependent malic enzyme [K00027; EC 1.1.1.38]
SSP0464: signal transduction histidine kinase [K07704; EC 2.7.13.3]
SSP0463: two-component response regulator [K07705]
SSP0462: holin-like protein [K05338]
SSP0461: holin-like protein [K05339]
SSP0842: accessory gene regulator [K07813]
SSP0841: AgrD [K07800]
SSP0840: accessory gene regulator [K07706; EC 2.7.13.3]

This pathway is Two-component system - Staphylococcus saprophyticus.
KEGG pathway ssp02020
Class: Environmental Information Processing > Signal transduction
